Alanine, aspartate and glutamate metabolism in unclassified Muribaculaceae (metagenomic species pangenome msp_1272)
Subsystem of Gut microbiome atlas model msp_1272, a genome-scale metabolic model of unclassified Muribaculaceae (metagenomic species pangenome msp_1272). It holds 9 reactions.
The model file names no subsystems; reactions are grouped by the subsystem or pathway that their identifiers have in BiGG, VMH, KEGG or MetaCyc, so a group may be only a fragment of its pathway.

reaction | equation | compartment | EC | gene rule | PMID
L-Glutamate:NADP+ oxidoreductase (deaminating) | NADPH + NH3 + 2-Oxoglutarate + H+ => H2O + NADP + L-Glutamate | cytosol | 1.4.1.3, 1.4.1.4 | - | -
L-Glutamate:ammonia ligase (ADP-forming) | ATP + NH3 + L-Glutamate => ADP + Phosphate + L-Glutamine + H+ | cytosol | 6.3.1.2 | - | -
L-Glutamine amidohydrolase | H2O + L-Glutamine => NH3 + L-Glutamate | cytosol | 3.5.1.2, 3.5.1.38, 6.3.5.5 | - | -
L-Glutamate 1-carboxy-lyase | L-Glutamate + H+ => CO2 + GABA | cytosol | 4.1.1.15, 4.1.1.19 | - | -
4-Aminobutanoate:2-oxoglutarate aminotransferase | 2-Oxoglutarate + GABA <=> L-Glutamate + 4-Oxobutanoate | cytosol | 2.6.1.19 | - | -
L-Glutamine:D-fructose-6-phosphate aminotransferase (hexose | L-Glutamine + D-fructose-6-phosphate => L-Glutamate + D-Glucosamine phosphate | cytosol | 2.6.1.16 | - | -
L-Alanine:NAD+ oxidoreductase (deaminating) | NADH + NH3 + Pyruvate + H+ => H2O + NAD + L-Alanine | cytosol | 1.4.1.1 | - | -
L-Asparagine amidohydrolase | H2O + L-Asparagine => NH3 + L-Aspartate | cytosol | 3.5.1.1, 3.5.1.38 | - | -
L-Aspartate ammonia-lyase | L-Aspartate => NH3 + Fumarate | cytosol | 3.5.1.38, 4.3.1.1 | - | -